# Folate biosynthesis - Kalymmatonema gypsitolerans
KEGG pathway scys00790
Organism: Kalymmatonema gypsitolerans (Prokaryotes > Bacteria > Cyanobacteriota > Kalymmatonema)
Genes are placed on KEGG's reference pathway by orthology. The organism may not use every step.
Only part of this genome's gene assignments is listed here.
Class: Metabolism > Metabolism of cofactors and vitamins

PreQ1 biosynthesis, GTP => 7-Aminomethyl-7-deazaguanine (module M00988, complete in this genome)
1) GTP => Formamidopyrimidine nucleoside triphosphate. GTP + H2O <=> Formamidopyrimidine nucleoside triphosphate (R00428, EC 3.5.4.16). Catalysed by GTP cyclohydrolase IA: folE (NIES4073_80960).
2) Formamidopyrimidine nucleoside triphosphate => 2,5-Diaminopyrimidine nucleoside triphosphate. Formamidopyrimidine nucleoside triphosphate + H2O <=> 2,5-Diaminopyrimidine nucleoside triphosphate + Formate (R05046, EC 3.5.4.16). Catalysed by GTP cyclohydrolase IA: folE.
3) 2,5-Diaminopyrimidine nucleoside triphosphate <=> 2,5-Diamino-6-(5'-triphosphoryl-3',4'-trihydroxy-2'-oxopentyl)-amino-4-oxopyrimidine (R05048, EC 3.5.4.16). Catalysed by GTP cyclohydrolase IA: folE.
4) 2,5-Diamino-6-(5'-triphosphoryl-3',4'-trihydroxy-2'-oxopentyl)-amino-4-oxopyrimidine => 7,8-Dihydroneopterin 3'-triphosphate. 7,8-Dihydroneopterin 3'-triphosphate + H2O <=> 2,5-Diamino-6-(5'-triphosphoryl-3',4'-trihydroxy-2'-oxopentyl)-amino-4-oxopyrimidine (R04639, EC 3.5.4.16). Catalysed by GTP cyclohydrolase IA: folE.
5) 7,8-Dihydroneopterin 3'-triphosphate => 6-Carboxy-5,6,7,8-tetrahydropterin. Reaction R09959.
6) 6-Carboxy-5,6,7,8-tetrahydropterin => 7-Carboxy-7-carbaguanine. Reaction R10002.
7) 7-Carboxy-7-carbaguanine => 7-Cyano-7-carbaguanine. Reaction R09978.
8) 7-Cyano-7-carbaguanine => 7-Aminomethyl-7-carbaguanine. Reaction R07605.

Further reactions
  GTP => 2,5-Diamino-6-(5-phospho-D-ribosylamino)pyrimidin-4(3H)-one. GTP + 4 H2O <=> Formate + 2,5-Diamino-6-(5-phospho-D-ribosylamino)pyrimidin-4(3H)-one + 2 Orthophosphate (R00425, EC 3.5.4.25). Catalysed by 3,4-dihydroxy 2-butanone 4-phosphate synthase / GTP cyclohydrolase II: NIES4073_66370.
  (8S)-3',8-Cyclo-7,8-dihydroguanosine 5'-triphosphate => Precursor Z. (8S)-3',8-Cyclo-7,8-dihydroguanosine 5'-triphosphate + H2O <=> Precursor Z + Diphosphate (R11372, EC 4.6.1.17). Catalysed by cyclic pyranopterin monophosphate synthase: NIES4073_56420.
  Precursor Z => Molybdopterin. Precursor Z + 2 Thiocarboxy-[sulfur-carrier protein] <=> Molybdopterin + 2 Sulfur-carrier protein (R09395, EC 2.8.1.12). Catalysed by molybdopterin synthase catalytic subunit: NIES4073_25470.
  4a-Hydroxytetrahydrobiopterin => Dihydrobiopterin. 4a-Hydroxytetrahydrobiopterin <=> Dihydrobiopterin + H2O (R04734, EC 4.2.1.96). Catalysed by 4a-hydroxytetrahydrobiopterin dehydratase: phhB (NIES4073_33800).

Modules complete in this genome
  PreQ1 biosynthesis, GTP => 7-Aminomethyl-7-deazaguanine (M00988)
